Pathway: Butanoate metabolism - Vibrio tubiashii
KEGG pathway vtu00650
Organism: Vibrio tubiashii (Prokaryotes > Bacteria > other Gammaproteobacteria > Vibrio)
Projected from a reference pathway through KEGG orthologs, so not all of it need apply to this organism.
Only part of this genome's gene assignments is listed here.
Class: Metabolism > Carbohydrate metabolism

[Reactions]
  Acetyl-CoA <=> Acetoacetyl-CoA. 2 Acetyl-CoA <=> CoA + Acetoacetyl-CoA (R00238, EC 2.3.1.9). Catalysed by acetyl-CoA C-acetyltransferase: IX91_17095, IX91_20220, IX91_20835.
  (S)-3-Hydroxy-3-methylglutaryl-CoA => Acetoacetate + Acetyl-CoA. (S)-3-Hydroxy-3-methylglutaryl-CoA <=> Acetyl-CoA + Acetoacetate (R01360, EC 4.1.3.4). Catalysed by hydroxymethylglutaryl-CoA lyase: IX91_20860.
  Succinate semialdehyde => Succinate. Succinate semialdehyde + NAD+ + H2O <=> Succinate + NADH + H+ (R00713, EC 1.2.1.16). Catalysed by succinate-semialdehyde dehydrogenase / glutarate-semialdehyde dehydrogenase: gabD (IX91_23095).
  Succinate semialdehyde => Succinate. Succinate semialdehyde + NADP+ + H2O <=> Succinate + NADPH + H+ (R00714, EC 1.2.1.16, 1.2.1.79). Catalysed by succinate-semialdehyde dehydrogenase / glutarate-semialdehyde dehydrogenase: gabD.
  Acetoacetate => Acetoacetyl-CoA. ATP + Acetoacetate + CoA <=> AMP + Diphosphate + Acetoacetyl-CoA (R01357, EC 6.2.1.16). Catalysed by acetoacetyl-CoA synthetase: IX91_18095.
  Succinate <=> Fumarate. Quinone + Succinate <=> Hydroquinone + Fumarate (R02164, EC 1.3.5.1). Catalysed by succinate dehydrogenase flavoprotein subunit: sdhA (IX91_04125); succinate dehydrogenase iron-sulfur subunit: sdhB (IX91_04130); succinate dehydrogenase membrane anchor subunit: sdhD (IX91_04120); succinate dehydrogenase flavoprotein subunit: IX91_14315; succinate dehydrogenase iron-sulfur subunit: IX91_14320.
  Pyruvate => Acetyl-CoA. Acetyl-CoA + Formate <=> CoA + Pyruvate (R00212, EC 2.3.1.54). Catalysed by formate C-acetyltransferase: IX91_09555.
  Pyruvate => (S)-2-Acetolactate. (S)-2-Acetolactate + CO2 <=> 2 Pyruvate (R00226, EC 2.2.1.6). Catalysed by acetolactate synthase I/II/III large subunit: IX91_00105, IX91_12935, IX91_24595; acetolactate synthase I/III small subunit: ilvH (IX91_12930); acetolactate synthase II small subunit: IX91_00100.
  Butanal => Butanoyl-CoA. Butanal + CoA + NAD+ <=> Butanoyl-CoA + NADH + H+ (R01172, EC 1.2.1.10). Catalysed by acetaldehyde dehydrogenase / alcohol dehydrogenase: IX91_10630.
  Crotonoyl-CoA => Butanoyl-CoA. Butanoyl-CoA + NAD+ <=> Crotonoyl-CoA + NADH + H+ (R01171, EC 1.3.1.44). Catalysed by enoyl-[acyl-carrier protein] reductase / trans-2-enoyl-CoA reductase (NAD+): IX91_05775, IX91_19955.
  Crotonoyl-CoA <=> (S)-3-Hydroxybutanoyl-CoA. (S)-3-Hydroxybutanoyl-CoA <=> Crotonoyl-CoA + H2O (R03026, EC 4.2.1.17). Catalysed by 3-hydroxyacyl-CoA dehydrogenase / enoyl-CoA hydratase / 3-hydroxybutyryl-CoA epimerase: fadJ (IX91_04825); 3-hydroxyacyl-CoA dehydrogenase / enoyl-CoA hydratase / 3-hydroxybutyryl-CoA epimerase / enoyl-CoA isomerase: fadB (IX91_15325).
  (S)-3-Hydroxybutanoyl-CoA <=> Acetoacetyl-CoA. (S)-3-Hydroxybutanoyl-CoA + NAD+ <=> Acetoacetyl-CoA + NADH + H+ (R01975, EC 1.1.1.35). Catalysed by 3-hydroxyacyl-CoA dehydrogenase / enoyl-CoA hydratase / 3-hydroxybutyryl-CoA epimerase: fadJ; 3-hydroxyacyl-CoA dehydrogenase / enoyl-CoA hydratase / 3-hydroxybutyryl-CoA epimerase / enoyl-CoA isomerase: fadB.
  (S)-3-Hydroxybutanoyl-CoA <=> (R)-3-Hydroxybutanoyl-CoA (R03276, EC 5.1.2.3). Catalysed by 3-hydroxyacyl-CoA dehydrogenase / enoyl-CoA hydratase / 3-hydroxybutyryl-CoA epimerase: fadJ; 3-hydroxyacyl-CoA dehydrogenase / enoyl-CoA hydratase / 3-hydroxybutyryl-CoA epimerase / enoyl-CoA isomerase: fadB.
  (R)-3-Hydroxybutanoyl-CoA <=> Acetoacetyl-CoA. (R)-3-Hydroxybutanoyl-CoA + NADP+ <=> Acetoacetyl-CoA + NADPH + H+ (R01977, EC 1.1.1.36). Catalysed by acetoacetyl-CoA reductase: IX91_20225.
  (R)-3-Hydroxybutanoyl-CoA <=> Poly-beta-hydroxybutyrate. n (R)-3-Hydroxybutanoyl-CoA <=> Poly-beta-hydroxybutyrate + n CoA (R04254, EC 2.3.1.304). Catalysed by poly[(R)-3-hydroxyalkanoate] polymerase subunit PhaC: IX91_20210.
  Maleic acid <=> Fumarate (R01087, EC 5.2.1.1). Catalysed by maleate isomerase: IX91_15750.
  Glutaconyl-1-CoA => Crotonoyl-CoA. Glutaconyl-1-CoA <=> Crotonoyl-CoA + CO2 (R03028, EC 1.3.8.6, 7.2.4.5). Catalysed by carboxybiotin decarboxylase: IX91_13140.
